Citric Acid Cycle in Sphingobium lactosutens DS20
Subsystem of EMBL GEMs Sphingobium lactosutens DS20, a genome-scale metabolic model of Sphingobium lactosutens DS20. It holds 11 reactions and 12 genes.
The model file names no subsystems; reactions are grouped by the subsystem or pathway that their identifiers have in BiGG, VMH, KEGG or MetaCyc, so a group may be only a fragment of its pathway.

reaction | equation | compartment | EC | gene rule | PMID
Oxoglutarate dehydrogenase (dihydrolipoamide S-succinyltransferase) | CoA + S Succinyldihydrolipoamide => Succinyl-CoA + Dihydrolipoamide | cytosol | 2.3.1.61 | WP_021226391.1 | -
Succinyl-CoA synthetase (ADP-forming) | ATP + CoA + Succinate <=> ADP + Phosphate + Succinyl-CoA | cytosol | 6.2.1.5 | WP_021226393.1 and WP_031298725.1 | -
Fumarase | Fumarate + H2O <=> L-Malate | cytosol | 4.2.1.2 | WP_021226417.1 or WP_021227470.1 | -
Malate dehydrogenase | L-Malate + NAD+ <=> H+ + NADH + Oxaloacetate | cytosol | 1.1.1.37 | WP_021226394.1 | -
Citrate synthase | Acetyl-CoA + H2O + Oxaloacetate => Citrate + CoA + H+ | cytosol | 2.3.3.3 | WP_021225763.1 | -
Aconitase | Citrate <=> Isocitrate | cytosol | 4.2.1.3 | WP_021224762.1 | -
Aconitase (half-reaction B, Isocitrate hydro-lyase) | Cis-Aconitate + H2O <=> Isocitrate | cytosol | 4.2.1.3 | WP_021224762.1 | -
Isocitrate dehydrogenase (NADP) | Isocitrate + NADP+ <=> 2-Oxoglutarate + CO2 + NADPH | cytosol | 1.1.1.42 | WP_021225271.1 | -
2-Oxogluterate dehydrogenase | 2-Oxoglutarate + CoA + NAD+ => CO2 + NADH + Succinyl-CoA | cytosol | 2.3.1.61 | WP_021224593.1 and WP_021226391.1 and WP_021226392.1 | -
Aconitase (half-reaction A, Citrate hydro-lyase) | Citrate <=> Cis-Aconitate + H2O | cytosol | 4.2.1.3 | WP_021224762.1 | -
Citrate lyase | Citrate => Acetate + Oxaloacetate | cytosol | 4.1.3.6 | WP_021227216.1 | -